Organism: Solanum tuberosum
Source: MapMan bin assignment (Mercator4 v7, UniTato)

Genes assigned to this bin (1):
- Soltu.DM.08G018790

MapMan bin: External stimuli response > light > UV-A/blue light > cryptochrome-mediated photoperception > cryptochrome-DASH photoreceptor *(CRYD)
Identifier: 26.1.2.1.2
Parent bin: External stimuli response > light > UV-A/blue light > cryptochrome-mediated photoperception
